# Sphingolipid metabolism - Scytonema sp. HK-05
KEGG pathway scyt00600
Organism: Scytonema sp. HK-05 (Prokaryotes > Bacteria > Cyanobacteriota > Scytonema)
The steps and any description are KEGG's general ones. This genome's genes are matched to them by orthology.
Class: Metabolism > Lipid metabolism

Reactions
* Glucosylceramide => N-Acylsphingosine. Glucosylceramide + H2O <=> D-Glucose + N-Acylsphingosine (R01498, EC 3.2.1.45). Catalysed by non-lysosomal glucosylceramidase: SAMD_23730.
* D-Glucosylsphingosine => Sphingosine. D-Glucosylsphingosine + H2O <=> D-Glucose + Sphingosine (R13178, EC 3.2.1.45). Catalysed by non-lysosomal glucosylceramidase: SAMD_23730.
